Glycolysis in Leucocoprinus leucothites

Class: Carbohydrate degradation. Proteins placed by automatic annotation (unreviewed entries).

Sub-pathway: D-glyceraldehyde 3-phosphate and glycerone phosphate from D-glucose
Step 1 of 4: hexokinase (EC 2.7.1.1). Genes: D9756_008623 (A0A8H5CYS5)
  a D-hexose + ATP = a D-hexose 6-phosphate + ADP + H(+) [RHEA:22740]
  D-fructose + ATP = D-fructose 6-phosphate + ADP + H(+) [RHEA:16125]
Step 2 of 4: glucose-6-phosphate isomerase (EC 5.3.1.9). Genes: pgi (D9756_009491, A0A8H5FU36)
  alpha-D-glucose 6-phosphate = beta-D-fructose 6-phosphate [RHEA:11816]
Step 3 of 4: 6-phosphofructokinase (EC 2.7.1.11). Genes: D9756_003380 (A0A8H5G748)
  beta-D-fructose 6-phosphate + ATP = beta-D-fructose 1,6-bisphosphate + ADP + H(+) [RHEA:16109]
Step 4 of 4: fructose-bisphosphate aldolase (EC 4.1.2.13). Genes: D9756_000990 (A0A8H5GEI7)
  beta-D-fructose 1,6-bisphosphate = D-glyceraldehyde 3-phosphate + dihydroxyacetone phosphate [RHEA:14729]

Sub-pathway: pyruvate from D-glyceraldehyde 3-phosphate
Step 1 of 5: glyceraldehyde-3-phosphate dehydrogenase (phosphorylating) (EC 1.2.1.12); glyceraldehyde-3-phosphate dehydrogenase (NAD(P)(+)) (phosphorylating) (EC 1.2.1.59). Genes: D9756_007853 (A0A8H5D4S6)
  D-glyceraldehyde 3-phosphate + phosphate + NAD(+) = (2R)-3-phospho-glyceroyl phosphate + NADH + H(+) [RHEA:10300]
Step 3 of 5: phosphoglycerate mutase (2,3-diphosphoglycerate-dependent) (EC 5.4.2.11); phosphoglycerate mutase (2,3-diphosphoglycerate-independent) (EC 5.4.2.12). Genes: D9756_006332 (A0A8H5D5F9)
  (2R)-2-phosphoglycerate = (2R)-3-phosphoglycerate [RHEA:15901]
Step 4 of 5: phosphopyruvate hydratase (EC 4.2.1.11). Genes: D9756_006084 (A0A8H5D474)
  (2R)-2-phosphoglycerate = phosphoenolpyruvate + H2O [RHEA:10164]
Step 5 of 5: pyruvate kinase (EC 2.7.1.40). Genes: D9756_004161 (A0A8H5G0T2)
  pyruvate + ATP = phosphoenolpyruvate + ADP + H(+) [RHEA:18157]

Not placed at a step:
Other members. Genes: D9756_007852 (A0A8H5D3Z1), D9756_007066 (A0A8H5D7P7), D9756_000575 (A0A8H5GFY9), D9756_004806 (A0A8H5LJZ3)
